Organism: Coffea canephora
Source: MapMan bin assignment (PLAZA 5.0)

Genes assigned to this bin (2):
- Cc11_g06660
- Cc02_g37180

MapMan bin: Solute transport > carrier-mediated transport > VIT family > metal cation transporter (VIT)
Identifier: 24.2.12.1
Parent bin: Solute transport > carrier-mediated transport > VIT family
